MapMan bin: Solute transport > channels > AMT family
Species: Gossypium hirsutum
Database: MapMan bin assignment (PLAZA 5.0)
Identifier: 24.3.4
Parent bin: Solute transport > channels
Child terms with annotated genes: Solute transport > channels > AMT family > ammonium transporter (AMT1) (12); Solute transport > channels > AMT family > ammonium transporter (AMT2/3) (15)

Solute transport > channels > AMT family > ammonium transporter (AMT1) (12):
Gohir.A02G044000, Gohir.A07G072500, Gohir.A10G106450, Gohir.A10G106700, Gohir.A11G134400, Gohir.A11G244300, Gohir.D02G050000, Gohir.D07G077000, Gohir.D10G160800, Gohir.D10G160900, Gohir.D11G140500, Gohir.D11G254500

Solute transport > channels > AMT family > ammonium transporter (AMT2/3) (15):
- Gohir.A01G228600
- Gohir.A04G094400
- Gohir.A08G062900
- Gohir.A10G155000
- Gohir.A11G126000
- Gohir.A12G058300
- Gohir.A13G170200
- Gohir.D01G084800
- Gohir.D01G218500
- Gohir.D04G133800
- Gohir.D08G071950
- Gohir.D10G110900
- Gohir.D11G131300
- Gohir.D12G058200
- Gohir.D13G175600
